Organism: Coffea canephora
Source: MapMan bin assignment (PLAZA 5.0)

Genes assigned to this bin (1):
- Cc08_g14010

MapMan bin: Lipid metabolism > glycerolipid biosynthesis > phosphatidylcholine > acyl-CoA:lysophosphatidylcholine acyltransferase
Identifier: 5.2.5.6
Parent bin: Lipid metabolism > glycerolipid biosynthesis > phosphatidylcholine
